# Secondary metabolism > terpenoids > isoprenyl diphosphate biosynthesis > geranyl diphosphate synthase complex > regulatory subunit SSU/IDS12

Organism: Utricularia gibba
Source: MapMan bin assignment (PLAZA 5.0)

Genes assigned to this bin (2):
- unitig_578.g16753
- unitig_21.g20009

Identifier: 9.1.3.1.2
Parent bin: Secondary metabolism > terpenoids > isoprenyl diphosphate biosynthesis > geranyl diphosphate synthase complex
